Pyridoxal 5'-phosphate salvage in Metarhizium robertsii ARSEF 23

Class: Cofactor metabolism. Proteins placed by automatic annotation (unreviewed entries).

Other members. Genes: MAA_10863 (A0A0B2XIF7)
